Pathway: Biosynthesis of siderophore group nonribosomal peptides - Agrobacterium cucumeris
KEGG pathway acuc01053
Organism: Agrobacterium cucumeris (Prokaryotes > Bacteria > Alphaproteobacteria > Agrobacterium)
The steps and any description are KEGG's general ones. This genome's genes are matched to them by orthology.
Class: Metabolism > Metabolism of terpenoids and polyketides

Reactions
Chorismate <=> Isochorismate (R01717, EC 5.4.4.2). Catalysed by isochorismate synthase: KZ699_22090.
Isochorismate => (2S,3S)-2,3-Dihydro-2,3-dihydroxybenzoate. Isochorismate + H2O <=> (2S,3S)-2,3-Dihydro-2,3-dihydroxybenzoate + Pyruvate (R03037, EC 3.3.2.1). Catalysed by bifunctional isochorismate lyase / aryl carrier protein: KZ699_22080.
(2S,3S)-2,3-Dihydro-2,3-dihydroxybenzoate => 2,3-Dihydroxybenzoate. (2S,3S)-2,3-Dihydro-2,3-dihydroxybenzoate + NAD+ <=> 2,3-Dihydroxybenzoate + NADH + H+ (R01505, EC 1.3.1.28). Catalysed by 2,3-dihydro-2,3-dihydroxybenzoate dehydrogenase: dhbA (KZ699_22075).
2,3-Dihydroxybenzoate => Enterochelin. 6 ATP + 3 2,3-Dihydroxybenzoate + 3 L-Serine <=> Enterochelin + 6 AMP + 6 Diphosphate (R07644, EC 6.3.2.14). Catalysed by bifunctional isochorismate lyase / aryl carrier protein: KZ699_22080; enterobactin synthetase component D / holo-[acyl-carrier protein] synthase: KZ699_05925, KZ699_22070; 2,3-dihydroxybenzoate---[aryl-carrier protein] ligase: KZ699_22085; L-serine---[L-seryl-carrier protein] ligase: KZ699_22100.
